D-alanine biosynthesis in Marinobacter oulmenensis

Class: Amino-acid biosynthesis. Proteins placed by automatic annotation (unreviewed entries).

Sub-pathway: D-alanine from L-alanine
Step 1 of 1: alanine racemase (EC 5.1.1.1). Genes: HNR38_003223 (A0A840UKA9)
  L-alanine = D-alanine [RHEA:20249]
